Glycine and Serine Metabolism in Coraliomargarita akajimensis DSM 45221
Subsystem of EMBL GEMs Coraliomargarita akajimensis DSM 45221, a genome-scale metabolic model of Coraliomargarita akajimensis DSM 45221. It holds 8 reactions and 7 genes.
The model file names no subsystems; reactions are grouped by the subsystem or pathway that their identifiers have in BiGG, VMH, KEGG or MetaCyc, so a group may be only a fragment of its pathway.

- NADP+ + D-Serine <=> 2-Aminomalonate semialdehyde + H+ + NADPH in the cytosol. D-serine dehydrogenase, encoded by WP_013044529.1.
- NADP+ + L-Serine <=> 2-Aminomalonate semialdehyde + H+ + NADPH in the cytosol. L-serine dehydrogenase (EC 1.1.1.276), encoded by WP_013044529.1.
- L-Serine + 5,6,7,8-Tetrahydrofolate <=> Glycine + H2O + 5,10-Methylenetetrahydrofolate in the cytosol. Glycine hydroxymethyltransferase, reversible (EC 2.1.2.1), encoded by WP_013044145.1.
- Acetyl-CoA + Glycine <=> L-2-Amino-3-oxobutanoate + CoA in the cytosol. Glycine C-acetyltransferase (EC 2.3.1.37), no gene assigned.
- ATP + (R)-Glycerate => D-Glycerate 2-phosphate + ADP + H+ in the cytosol. Glycerate kinase (EC 2.7.1.31), encoded by WP_013043474.1.
- 3-Phospho-D-glycerate + NAD+ => 3-Phosphohydroxypyruvate + H+ + NADH in the cytosol. Phosphoglycerate dehydrogenase (EC 1.1.1.95), encoded by WP_013044337.1 or WP_013044594.1.
- 3-Phosphohydroxypyruvate + L-Glutamate => 2-Oxoglutarate + O-Phospho-L-serine in the cytosol. Phosphoserine transaminase (EC 2.6.1.52), encoded by WP_013042650.1.
- L-Serine => Ammonium + Pyruvate in the cytosol. L-serine deaminase (EC 4.3.1.19), encoded by WP_013044493.1.

Genes: WP_013044529.1, WP_013044145.1, WP_013043474.1, WP_013044337.1, WP_013044594.1, WP_013042650.1, WP_013044493.1